Organism: Acinetobacter marinus. Proteins placed by automatic annotation (unreviewed entries).

Sub-pathway: KDO(2)-lipid A from CMP-3-deoxy-D-manno-octulosonate and lipid IV(A)
Step 3 of 4: Kdo2-lipid IVA acyltransferase (EC 2.3.1.241). Genes: lpxL (SAMN05421749_10924, A0A1G6N9J8)
  an alpha-Kdo-(2->4)-alpha-Kdo-(2->6)-lipid IVA + a fatty acyl-[ACP] = an alpha-Kdo-(2->4)-alpha-Kdo-(2->6)-(acyl)-lipid IVA + holo-[ACP] [RHEA:69396]

Not placed at a step:
Other members. Genes: acpP (SAMN05421749_10948, A0A1G6NAV0)

Pathway: KDO(2)-lipid A biosynthesis (glycolipid biosynthesis) in Acinetobacter marinus.
